Organism: Rattus norvegicus (translated from human by orthology)

Regulation collected from pathway and interaction resources:
1. Myc (Myc proto-oncogene protein) activates [this gene product] [SPIKE; PMID 17093053]
2. Binding partners, no direction known: A0A8I6A7T0 [HPRD, SPIKE; PMID 16169070]; Nmi [HPRD, HuRI, IntAct, SPIKE; PMID 16189514, 32296183]; Zbtb16 [HPRD, SPIKE; PMID 16169070]

Target: Gcsh
Identifier: Q5I0P2
Protein name: Glycine cleavage system H protein, mitochondrial